# Ribosome - Semicossyphus pulcher (California sheephead) (part 2 of 2)
KEGG pathway spul03010
Organism: Semicossyphus pulcher (California sheephead) (Eukaryotes > Animals > Fishes > other Teleostei)
The steps and any description are KEGG's general ones. This genome's genes are matched to them by orthology.

Genes
* 138589121: large subunit 28S/25S ribosomal RNA [K01982]
* 138589130: large subunit 28S/25S ribosomal RNA [K01982]
* 138589131: large subunit 28S/25S ribosomal RNA [K01982]
* 138589132: large subunit 28S/25S ribosomal RNA [K01982]
* 138589145: large subunit 28S/25S ribosomal RNA [K01982]
* 138589146: large subunit 28S/25S ribosomal RNA [K01982]
* 138589147: large subunit 28S/25S ribosomal RNA [K01982]
* 138589157: large subunit 28S/25S ribosomal RNA [K01982]
* 138589158: large subunit 28S/25S ribosomal RNA [K01982]
* 138589159: large subunit 28S/25S ribosomal RNA [K01982]
* 138589167: large subunit 28S/25S ribosomal RNA [K01982]
* 138589168: large subunit 28S/25S ribosomal RNA [K01982]
* 138589169: large subunit 28S/25S ribosomal RNA [K01982]
* 138590644: large subunit 28S/25S ribosomal RNA [K01982]
* 138590645: large subunit 28S/25S ribosomal RNA [K01982]
* 138590646: large subunit 28S/25S ribosomal RNA [K01982]
* 138590653: large subunit 28S/25S ribosomal RNA [K01982]
* 138590654: large subunit 28S/25S ribosomal RNA [K01982]
* 138590664: large subunit 28S/25S ribosomal RNA [K01982]
* 138590665: large subunit 28S/25S ribosomal RNA [K01982]
* 138590666: large subunit 28S/25S ribosomal RNA [K01982]
* 138590674: large subunit 28S/25S ribosomal RNA [K01982]
* 138590675: large subunit 28S/25S ribosomal RNA [K01982]
* 138590676: large subunit 28S/25S ribosomal RNA [K01982]
* 138590684: large subunit 28S/25S ribosomal RNA [K01982]
* 138590685: large subunit 28S/25S ribosomal RNA [K01982]
* 138590686: large subunit 28S/25S ribosomal RNA [K01982]
* 138590693: large subunit 28S/25S ribosomal RNA [K01982]
* 138590694: large subunit 28S/25S ribosomal RNA [K01982]
* 138590702: large subunit 28S/25S ribosomal RNA [K01982]
* 138590703: large subunit 28S/25S ribosomal RNA [K01982]
* 138590714: large subunit 28S/25S ribosomal RNA [K01982]
* 138590715: large subunit 28S/25S ribosomal RNA [K01982]
* 138590716: large subunit 28S/25S ribosomal RNA [K01982]
* 138590726: large subunit 28S/25S ribosomal RNA [K01982]
* 138590727: large subunit 28S/25S ribosomal RNA [K01982]
* 138590728: large subunit 28S/25S ribosomal RNA [K01982]
* 138590735: large subunit 28S/25S ribosomal RNA [K01982]
* 138590736: large subunit 28S/25S ribosomal RNA [K01982]
* 138590737: large subunit 28S/25S ribosomal RNA [K01982]
* 138591909: large subunit 28S/25S ribosomal RNA [K01982]
* 138591910: large subunit 28S/25S ribosomal RNA [K01982]
* 138591911: large subunit 28S/25S ribosomal RNA [K01982]
* 138591918: large subunit 28S/25S ribosomal RNA [K01982]
* 138591919: large subunit 28S/25S ribosomal RNA [K01982]
* 138591920: large subunit 28S/25S ribosomal RNA [K01982]
* 138591927: large subunit 28S/25S ribosomal RNA [K01982]
* 138591928: large subunit 28S/25S ribosomal RNA [K01982]
* 138591937: large subunit 28S/25S ribosomal RNA [K01982]
* 138591938: large subunit 28S/25S ribosomal RNA [K01982]
* 138591939: large subunit 28S/25S ribosomal RNA [K01982]
* 138591945: large subunit 28S/25S ribosomal RNA [K01982]
* 138591947: large subunit 28S/25S ribosomal RNA [K01982]
* 138591955: large subunit 28S/25S ribosomal RNA [K01982]
* 138591956: large subunit 28S/25S ribosomal RNA [K01982]
* 138591957: large subunit 28S/25S ribosomal RNA [K01982]
* 138591964: large subunit 28S/25S ribosomal RNA [K01982]
* 138591965: large subunit 28S/25S ribosomal RNA [K01982]
* 138591966: large subunit 28S/25S ribosomal RNA [K01982]
* 138591973: large subunit 28S/25S ribosomal RNA [K01982]
* 138591974: large subunit 28S/25S ribosomal RNA [K01982]
* 138591975: large subunit 28S/25S ribosomal RNA [K01982]
* 138592957: large subunit 28S/25S ribosomal RNA [K01982]
* 138592958: large subunit 28S/25S ribosomal RNA [K01982]
* 138592959: large subunit 28S/25S ribosomal RNA [K01982]
* 138592967: large subunit 28S/25S ribosomal RNA [K01982]
* 138592968: large subunit 28S/25S ribosomal RNA [K01982]
* 138592969: large subunit 28S/25S ribosomal RNA [K01982]
* 138592978: large subunit 28S/25S ribosomal RNA [K01982]
* 138592979: large subunit 28S/25S ribosomal RNA [K01982]
* 138592980: large subunit 28S/25S ribosomal RNA [K01982]
* 138592987: large subunit 28S/25S ribosomal RNA [K01982]
* 138592988: large subunit 28S/25S ribosomal RNA [K01982]
* 138592996: large subunit 28S/25S ribosomal RNA [K01982]
* 138592997: large subunit 28S/25S ribosomal RNA [K01982]
* 138593005: large subunit 28S/25S ribosomal RNA [K01982]
* 138593006: large subunit 28S/25S ribosomal RNA [K01982]
* 138593007: large subunit 28S/25S ribosomal RNA [K01982]
* 138593013: large subunit 28S/25S ribosomal RNA [K01982]
* 138593014: large subunit 28S/25S ribosomal RNA [K01982]
* 138593809: large subunit 28S/25S ribosomal RNA [K01982]
* 138593816: large subunit 28S/25S ribosomal RNA [K01982]
* 138593823: large subunit 28S/25S ribosomal RNA [K01982]
* 138594093: large subunit 28S/25S ribosomal RNA [K01982]
* 138594094: large subunit 28S/25S ribosomal RNA [K01982]
* 138594100: large subunit 28S/25S ribosomal RNA [K01982]
* 138594102: large subunit 28S/25S ribosomal RNA [K01982]
* 138594106: large subunit 28S/25S ribosomal RNA [K01982]
* 138594109: large subunit 28S/25S ribosomal RNA [K01982]
* 138594110: large subunit 28S/25S ribosomal RNA [K01982]
* 138594118: large subunit 28S/25S ribosomal RNA [K01982]
* 138594119: large subunit 28S/25S ribosomal RNA [K01982]
* 138594126: large subunit 28S/25S ribosomal RNA [K01982]
* 138594127: large subunit 28S/25S ribosomal RNA [K01982]
* 138594135: large subunit 28S/25S ribosomal RNA [K01982]
* 138594136: large subunit 28S/25S ribosomal RNA [K01982]
* 138594142: large subunit 28S/25S ribosomal RNA [K01982]
* 138594143: large subunit 28S/25S ribosomal RNA [K01982]
* 138594150: large subunit 28S/25S ribosomal RNA [K01982]
* 138594151: large subunit 28S/25S ribosomal RNA [K01982]
* 138594157: large subunit 28S/25S ribosomal RNA [K01982]
* 138594161: large subunit 28S/25S ribosomal RNA [K01982]
* 138594163: large subunit 28S/25S ribosomal RNA [K01982]
* 138594168: large subunit 28S/25S ribosomal RNA [K01982]
* 138595498: large subunit 28S/25S ribosomal RNA [K01982]
* 138595503: large subunit 28S/25S ribosomal RNA [K01982]
* 138595505: large subunit 28S/25S ribosomal RNA [K01982]
* 138595509: large subunit 28S/25S ribosomal RNA [K01982]
* 138595511: large subunit 28S/25S ribosomal RNA [K01982]
* 138595515: large subunit 28S/25S ribosomal RNA [K01982]
* 138595522: large subunit 28S/25S ribosomal RNA [K01982]
* 138595524: large subunit 28S/25S ribosomal RNA [K01982]
* 138595529: large subunit 28S/25S ribosomal RNA [K01982]
* 138595531: large subunit 28S/25S ribosomal RNA [K01982]
* 138595536: large subunit 28S/25S ribosomal RNA [K01982]
* 138595538: large subunit 28S/25S ribosomal RNA [K01982]
* 138595539: large subunit 28S/25S ribosomal RNA [K01982]
* 138595545: large subunit 28S/25S ribosomal RNA [K01982]
* 138595546: large subunit 28S/25S ribosomal RNA [K01982]
* 138595552: large subunit 28S/25S ribosomal RNA [K01982]
* 138595553: large subunit 28S/25S ribosomal RNA [K01982]
* 138610147: large subunit 28S/25S ribosomal RNA [K01982]
* 138610154: large subunit 28S/25S ribosomal RNA [K01982]
* 138610160: large subunit 28S/25S ribosomal RNA [K01982]
* 138610167: large subunit 28S/25S ribosomal RNA [K01982]
* 138610181: large subunit 28S/25S ribosomal RNA [K01982]
* 138610243: large subunit 28S/25S ribosomal RNA [K01982]
* 138610248: large subunit 28S/25S ribosomal RNA [K01982]
* 138610254: large subunit 28S/25S ribosomal RNA [K01982]
* 138610261: large subunit 28S/25S ribosomal RNA [K01982]
* 138610275: large subunit 28S/25S ribosomal RNA [K01982]
* 138610323: large subunit 28S/25S ribosomal RNA [K01982]
* 138610330: large subunit 28S/25S ribosomal RNA [K01982]
* 138610337: large subunit 28S/25S ribosomal RNA [K01982]
* 138610344: large subunit 28S/25S ribosomal RNA [K01982]
* 138610352: large subunit 28S/25S ribosomal RNA [K01982]
* 138610405: large subunit 28S/25S ribosomal RNA [K01982]
* 138610412: large subunit 28S/25S ribosomal RNA [K01982]
* 138610419: large subunit 28S/25S ribosomal RNA [K01982]
* 138610423: large subunit 28S/25S ribosomal RNA [K01982]
* 138610497: large subunit 28S/25S ribosomal RNA [K01982]
* 138610504: large subunit 28S/25S ribosomal RNA [K01982]
* 138610512: large subunit 28S/25S ribosomal RNA [K01982]
* 138610520: large subunit 28S/25S ribosomal RNA [K01982]
* 138612342: large subunit 28S/25S ribosomal RNA [K01982]
* 138612343: large subunit 28S/25S ribosomal RNA [K01982]
* 138612344: large subunit 28S/25S ribosomal RNA [K01982]
* 138612345: large subunit 28S/25S ribosomal RNA [K01982]
* 138612346: large subunit 28S/25S ribosomal RNA [K01982]
* 138612347: large subunit 28S/25S ribosomal RNA [K01982]
* 138612348: large subunit 28S/25S ribosomal RNA [K01982]
* 138612349: large subunit 28S/25S ribosomal RNA [K01982]
* 138612350: large subunit 28S/25S ribosomal RNA [K01982]
* 138612351: large subunit 28S/25S ribosomal RNA [K01982]
* 138612353: large subunit 28S/25S ribosomal RNA [K01982]
* 138612354: large subunit 28S/25S ribosomal RNA [K01982]
* 138612376: large subunit 28S/25S ribosomal RNA [K01982]
* 138612377: large subunit 28S/25S ribosomal RNA [K01982]
* 138612378: large subunit 28S/25S ribosomal RNA [K01982]
* 138612382: large subunit 28S/25S ribosomal RNA [K01982]
* 138612383: large subunit 28S/25S ribosomal RNA [K01982]
* 138612384: large subunit 28S/25S ribosomal RNA [K01982]
* 138612385: large subunit 28S/25S ribosomal RNA [K01982]
* 138612386: large subunit 28S/25S ribosomal RNA [K01982]
* 138612387: large subunit 28S/25S ribosomal RNA [K01982]
* 138612388: large subunit 28S/25S ribosomal RNA [K01982]
* 138583402: 5.8S ribosomal RNA [K01986]
* 138583405: 5.8S ribosomal RNA [K01986]
* 138583427: 5.8S ribosomal RNA [K01986]
* 138583428: 5.8S ribosomal RNA [K01986]
* 138583430: 5.8S ribosomal RNA [K01986]
* 138583432: 5.8S ribosomal RNA [K01986]
* 138583453: 5.8S ribosomal RNA [K01986]
* 138583475: 5.8S ribosomal RNA [K01986]
* 138583496: 5.8S ribosomal RNA [K01986]
* 138583545: 5.8S ribosomal RNA [K01986]
* 138584835: 5.8S ribosomal RNA [K01986]
* 138584836: 5.8S ribosomal RNA [K01986]
* 138584855: 5.8S ribosomal RNA [K01986]
* 138584856: 5.8S ribosomal RNA [K01986]
* 138584858: 5.8S ribosomal RNA [K01986]
* 138584895: 5.8S ribosomal RNA [K01986]
* 138584916: 5.8S ribosomal RNA [K01986]
* 138584933: 5.8S ribosomal RNA [K01986]
* 138584950: 5.8S ribosomal RNA [K01986]
* 138588021: 5.8S ribosomal RNA [K01986]
* 138588023: 5.8S ribosomal RNA [K01986]
* 138588024: 5.8S ribosomal RNA [K01986]
* 138588040: 5.8S ribosomal RNA [K01986]
* 138588051: 5.8S ribosomal RNA [K01986]
* 138588062: 5.8S ribosomal RNA [K01986]
* 138588074: 5.8S ribosomal RNA [K01986]
* 138588075: 5.8S ribosomal RNA [K01986]
* 138588079: 5.8S ribosomal RNA [K01986]
* 138588101: 5.8S ribosomal RNA [K01986]
* 138588115: 5.8S ribosomal RNA [K01986]
* 138588128: 5.8S ribosomal RNA [K01986]
* 138589112: 5.8S ribosomal RNA [K01986]
* 138589115: 5.8S ribosomal RNA [K01986]
* 138589136: 5.8S ribosomal RNA [K01986]
* 138589164: 5.8S ribosomal RNA [K01986]
* 138590647: 5.8S ribosomal RNA [K01986]
* 138590651: 5.8S ribosomal RNA [K01986]
* 138590658: 5.8S ribosomal RNA [K01986]
* 138590733: 5.8S ribosomal RNA [K01986]
* 138590738: 5.8S ribosomal RNA [K01986]
* 138591912: 5.8S ribosomal RNA [K01986]
* 138591925: 5.8S ribosomal RNA [K01986]
* 138591935: 5.8S ribosomal RNA [K01986]
* 138591940: 5.8S ribosomal RNA [K01986]
* 138591977: 5.8S ribosomal RNA [K01986]
* 138592960: 5.8S ribosomal RNA [K01986]
* 138592974: 5.8S ribosomal RNA [K01986]
* 138592982: 5.8S ribosomal RNA [K01986]
* 138592990: 5.8S ribosomal RNA [K01986]
* 138592999: 5.8S ribosomal RNA [K01986]
* 138594122: 5.8S ribosomal RNA [K01986]
* 138594144: 5.8S ribosomal RNA [K01986]
* 138594165: 5.8S ribosomal RNA [K01986]
* 138595506: 5.8S ribosomal RNA [K01986]
* 138595512: 5.8S ribosomal RNA [K01986]
* 138595544: 5.8S ribosomal RNA [K01986]
* 138610121: 5.8S ribosomal RNA [K01986]
* 138610174: 5.8S ribosomal RNA [K01986]
* 138610195: 5.8S ribosomal RNA [K01986]
* 138610284: 5.8S ribosomal RNA [K01986]
* 138610291: 5.8S ribosomal RNA [K01986]
* 138610364: 5.8S ribosomal RNA [K01986]
* 138610539: 5.8S ribosomal RNA [K01986]
* 138612319: 5.8S ribosomal RNA [K01986]
* 138612320: 5.8S ribosomal RNA [K01986]
* 138612324: 5.8S ribosomal RNA [K01986]
* 138612356: 5.8S ribosomal RNA [K01986]
* 138612359: 5.8S ribosomal RNA [K01986]
* 138612360: 5.8S ribosomal RNA [K01986]
* mrpl1 (138610406): large subunit ribosomal protein L1 [K02863]
* mrpl10 (138593840): large subunit ribosomal protein L10 [K02864]
* rpl10a (138590154): large subunit ribosomal protein L10Ae [K02865]
* rpl10 (138590198): large subunit ribosomal protein L10e [K02866]
* mrpl11 (138598332): large subunit ribosomal protein L11 [K02867]
* rpl11 (138608396): large subunit ribosomal protein L11e [K02868]
* rpl12 (138606835): large subunit ribosomal protein L12e [K02870]
* mrpl13 (138584481): large ribosomal subunit protein uL13m [K02871]
* rpl13a (138591465): large subunit ribosomal protein L13Ae [K02872]
* rpl13 (138593181): large subunit ribosomal protein L13e [K02873]
* mrpl14 (138588309): large subunit ribosomal protein L14 [K02874]
* rpl14 (138608793): large subunit ribosomal protein L14e [K02875]
* mrpl15 (138596051): large subunit ribosomal protein L15 [K02876]
* rpl15 (138609243): large subunit ribosomal protein L15e [K02877]
* mrpl16 (138591367): large subunit ribosomal protein L16 [K02878]
* mrpl17 (138584562): large subunit ribosomal protein L17 [K02879]
* mrpl18 (138598295): large subunit ribosomal protein L18 [K02881]
* rpl18a (138599444): large subunit ribosomal protein L18Ae [K02882]
* rpl18 (138584749): large subunit ribosomal protein L18e [K02883]
* 138593403: large subunit ribosomal protein L19e [K02885]
* rpl19 (138604060): large subunit ribosomal protein L19e [K02885]
* mrpl2 (138588291): large subunit ribosomal protein L2 [K02886]
* mrpl20 (138606162): large subunit ribosomal protein L20 [K02887]
* mrpl21 (138595073): large subunit ribosomal protein L21 [K02888]
* rpl21 (138595909): large subunit ribosomal protein L21e [K02889]
* mrpl22 (138604134): large subunit ribosomal protein L22 [K02890]
* 138589652: large subunit ribosomal protein L22e [K02891]
* rpl22l1 (138595591): large subunit ribosomal protein L22e [K02891]
* rpl22 (138605696): large subunit ribosomal protein L22e [K02891]
* mrpl23 (138613132): large subunit ribosomal protein L23 [K02892]
* rpl23a (138596858): large subunit ribosomal protein L23Ae [K02893]
* rpl23 (138603039): large subunit ribosomal protein L23e [K02894]
* mrpl24 (138609133): large subunit ribosomal protein L24 [K02895]
* rpl24 (138592297): large subunit ribosomal protein L24e [K02896]
* rsl24d1 (138613564): large subunit ribosomal protein L24e [K02896]
* rpl26 (138598698): large subunit ribosomal protein L26e [K02898]
* mrpl27 (138593783): large subunit ribosomal protein L27 [K02899]
* rpl27a (138612905): large subunit ribosomal protein L27Ae [K02900]
* rpl27 (138604124): large subunit ribosomal protein L27e [K02901]
* mrpl28 (138597263): large subunit ribosomal protein L28 [K02902]
* rpl28 (138601980): large subunit ribosomal protein L28e [K02903]
* rpl29 (138606158): large subunit ribosomal protein L29e [K02905]
* mrpl3 (138609229): large subunit ribosomal protein L3 [K02906]
* mrpl30 (138592250): large subunit ribosomal protein L30 [K02907]
* rpl30 (138608844): large subunit ribosomal protein L30e [K02908]
* rpl31 (138603448): large subunit ribosomal protein L31e [K02910]
* mrpl32 (138584631): large subunit ribosomal protein L32 [K02911]
* rpl32 (138589649): large subunit ribosomal protein L32e [K02912]
* mrpl33 (138591123): large subunit ribosomal protein L33 [K02913]
* mrpl34 (138612125): large subunit ribosomal protein L34 [K02914]
* rpl34 (138600745): large subunit ribosomal protein L34e [K02915]
* mrpl35 (138591677): large subunit ribosomal protein L35 [K02916]
* rpl35a (138596739): large subunit ribosomal protein L35Ae [K02917]
* rpl35 (138610922): large subunit ribosomal protein L35e [K02918]
* rpl36 (138607923): large subunit ribosomal protein L36e [K02920]
* rpl37a (138611778): large subunit ribosomal protein L37Ae [K02921]
* rpl37 (138601968): large subunit ribosomal protein L37e [K02922]
* rpl39 (138598486): large subunit ribosomal protein L39e [K02924]
* 138602756: large subunit ribosomal protein L3e [K02925]
* rpl3 (138604102): large subunit ribosomal protein L3e [K02925]
* uba52 (138607000): ubiquitin-large subunit ribosomal protein L40e [K02927]
* rpl36a (138598144): large subunit ribosomal protein L44e [K02929]
* rpl4 (138612462): large subunit ribosomal protein L4e [K02930]
* rpl6 (138609908): large subunit ribosomal protein L6e [K02934]
* mrpl12 (138602968): large subunit ribosomal protein L7/L12 [K02935]
* 138602178: large ribosomal subunit protein eL8 [K02936]
* 138602400: large ribosomal subunit protein eL8-like [K02936]
* rpl7 (138595925): large subunit ribosomal protein L7e [K02937]
* rpl8 (138592339): large subunit ribosomal protein L8e [K02938]
* mrpl9 (138609203): large subunit ribosomal protein L9 [K02939]
* rpl9 (138595138): large subunit ribosomal protein L9e [K02940]
* rplp0 (138606094): large subunit ribosomal protein LP0 [K02941]
* rplp1 (138608824): large subunit ribosomal protein LP1 [K02942]
* 138599762: large subunit ribosomal protein LP2 [K02943]
* rplp2a (138605779): large subunit ribosomal protein LP2 [K02943]
* rps10 (138605875): small subunit ribosomal protein S10e [K02947]
* mrps11 (138591834): small subunit ribosomal protein S11 [K02948]
* rps11 (138603065): small subunit ribosomal protein S11e [K02949]
* mrps12 (138584581): small subunit ribosomal protein S12 [K02950]
* rps12 (138583580): small subunit ribosomal protein S12e [K02951]
* rps13 (138612750): small subunit ribosomal protein S13e [K02953]
* mrps14 (138612069): small subunit ribosomal protein S14 [K02954]
* rps14 (138605387): small subunit ribosomal protein S14e [K02955]
* mrps15 (138584550): small subunit ribosomal protein S15 [K02956]
* rps15a (138594670): small subunit ribosomal protein S15Ae [K02957]
* rps15 (138612250): small subunit ribosomal protein S15e [K02958]
* mrps16 (138606212): small subunit ribosomal protein S16 [K02959]
* rps16 (138599380): small subunit ribosomal protein S16e [K02960]
* mrps17 (138604523): small subunit ribosomal protein S17 [K02961]
* mrps18a (138584953): small subunit ribosomal protein S18 [K02963]
* mrps18c (138601960): small subunit ribosomal protein S18 [K02963]
* rps18 (138608613): small subunit ribosomal protein S18e [K02964]
* rps19 (138584762): small subunit ribosomal protein S19e [K02966]
* 138608458: small subunit ribosomal protein S19e [K02966]
* mrps2 (138601893): small subunit ribosomal protein S2 [K02967]
* rps20 (138595802): small subunit ribosomal protein S20e [K02969]
* mrps21 (138609172): small subunit ribosomal protein S21 [K02970]
* rps21 (138589870): small subunit ribosomal protein S21e [K02971]
* rps23 (138605813): small subunit ribosomal protein S23e [K02973]
* rps24 (138588917): small subunit ribosomal protein S24e [K02974]
* 138605684: small subunit ribosomal protein S26e [K02976]
* rps27a (138588967): (RefSeq) ubiquitin-ribosomal protein eS31 fusion protein [K02977]
* rps27.2 (138583829): small subunit ribosomal protein S27e [K02978]
* 138607283: small subunit ribosomal protein S27e [K02978]
* rps27.1 (138609178): small subunit ribosomal protein S27e [K02978]
* rps27l (138612849): small subunit ribosomal protein S27e [K02978]
* rps28 (138611866): small subunit ribosomal protein S28e [K02979]
* rps29 (138585095): small subunit ribosomal protein S29e [K02980]
* rps2 (138603107): small subunit ribosomal protein S2e [K02981]
* faua (138584306): small subunit ribosomal protein S30e [K02983]
* rps3a (138595185): small subunit ribosomal protein S3Ae [K02984]
* rps3 (138597256): small subunit ribosomal protein S3e [K02985]
* rps4x (138600861): small subunit ribosomal protein S4e [K02987]
* mrps5 (138588643): small subunit ribosomal protein S5 [K02988]
* rps5 (138608775): small subunit ribosomal protein S5e [K02989]
* mrps6 (138588275): small subunit ribosomal protein S6 [K02990]
* rps6 (138594875): small subunit ribosomal protein S6e [K02991]
* mrps7 (138603119): small subunit ribosomal protein S7 [K02992]
* rps7 (138585071): small subunit ribosomal protein S7e [K02993]
* 138612131: small subunit ribosomal protein S8e [K02995]
* mrps9 (138603606): small subunit ribosomal protein S9 [K02996]
* rps9 (138584722): small subunit ribosomal protein S9e [K02997]
* rpsa (138604380): small subunit ribosomal protein SAe [K02998]
* rack1 (138598082): (RefSeq) small ribosomal subunit protein RACK1 [K14753]
* mrpl58 (138593786): peptidyl-tRNA hydrolase ICT1 (large subunit ribosomal protein L58) [K15033; EC 3.1.1.29]
* aurkaip1 (138590163): aurora kinase A-interacting protein (small subunit ribosomal protein S38) [K16830]
* mrps22 (138604698): small subunit ribosomal protein S22 [K17401]
* mrps23 (138604702): small subunit ribosomal protein S23 [K17402]
* mrps24 (138602320): small subunit ribosomal protein S24 [K17403]
* mrps25 (138589803): small subunit ribosomal protein S25 [K17404]
* mrps26 (138591616): small subunit ribosomal protein S26 [K17405]
* mrps27 (138610630): small subunit ribosomal protein S27 [K17406]
* mrps28 (138595165): small subunit ribosomal protein S28 [K17407]
* dap3 (138584658): small subunit ribosomal protein S29 [K17408]
* mrps30 (138610631): small subunit ribosomal protein S30 [K17409]
* mrps31 (138603067): small subunit ribosomal protein S31 [K17410]
* mrps33 (138599649): small subunit ribosomal protein S33 [K17411]
* mrps34 (138602846): small subunit ribosomal protein S34 [K17412]
* mrps35 (138613155): small subunit ribosomal protein S35 [K17413]
* kgd4 (138610838): small subunit ribosomal protein S36 [K17414]
* mrpl37 (138611664): large subunit ribosomal protein L37 [K17418]
* mrpl38 (138593775): large subunit ribosomal protein L38 [K17419]
* mrpl39 (138603546): large subunit ribosomal protein L39 [K17420]
* mrpl41 (138609728): large subunit ribosomal protein L41 [K17422]
* mrpl42 (138599718): large subunit ribosomal protein L42 [K17423]
* mrpl43 (138593756): large subunit ribosomal protein L43 [K17424]
* mrpl44 (138597287): large subunit ribosomal protein L44 [K17425; EC 3.1.26.-]
* mrpl46 (138591662): large subunit ribosomal protein L46 [K17427]
* mrpl47 (138607690): large subunit ribosomal protein L47 [K17428]
* mrpl48 (138601047): large subunit ribosomal protein L48 [K17429]
* mrpl49 (138590204): large subunit ribosomal protein L49 [K17430]
* mrpl51 (138584571): large subunit ribosomal protein L51 [K17432]
* mrpl52 (138601079): large subunit ribosomal protein L52 [K17433]
* mrpl54 (138607775): large subunit ribosomal protein L54 [K17435]
* mrpl55 (138607570): large subunit ribosomal protein L55 [K17436]
* ptcd3 (138598172): pentatricopeptide repeat domain-containing protein 3 (small subunit ribosomal protein S39) [K17659]
